Pathway: 17-alpha-hydroxylase deficiency pathway
Species: Chlorocebus sabaeus
Database: Rat Genome Database Pathway Ontology annotations
Description: A form of congenital hyperplasia resulting from defects in the CYP17A1 gene.
Identifier: PW:0002166
Parent terms: is a congenital adrenal hyperplasia pathway
Evidence codes: ISO sequence orthology

Genes annotated directly: ISO from SMPDB (9):
HSD11B2, CYP17A1, CYP11B2, HSD11B1, AKR1D1, AKR1C4, CYP11A1, CYP11B1, CYP21A2
